Thiamine diphosphate biosynthesis in Methanosphaera stadtmanae DSM 3091

Class: Cofactor biosynthesis. Proteins placed by automatic annotation (unreviewed entries).

Sub-pathway: thiamine phosphate from 4-amino-2-methyl-5-diphosphomethylpyrimidine and 4-methyl-5-(2-phosphoethyl)-thiazole
Step 1 of 1: thiamine phosphate synthase (EC 2.5.1.3). Genes: thiE (Msp_0683, Q2NGH2)
  2-(2-carboxy-4-methylthiazol-5-yl)ethyl phosphate + 4-amino-2-methyl-5-(diphosphooxymethyl)pyrimidine + 2 H(+) = thiamine phosphate + CO2 + diphosphate [RHEA:47848]
  2-[(2R,5Z)-2-carboxy-4-methylthiazol-5(2H)-ylidene]ethyl phosphate + 4-amino-2-methyl-5-(diphosphooxymethyl)pyrimidine + 2 H(+) = thiamine phosphate + CO2 + diphosphate [RHEA:47844]
  4-methyl-5-(2-phosphooxyethyl)-thiazole + 4-amino-2-methyl-5-(diphosphooxymethyl)pyrimidine + H(+) = thiamine phosphate + diphosphate [RHEA:22328]

Sub-pathway: thiamine diphosphate from thiamine phosphate
Step 1 of 1: thiamine-phosphate kinase (EC 2.7.4.16). Genes: thiL (Msp_1564, Q2NE22)
  thiamine phosphate + ATP = thiamine diphosphate + ADP [RHEA:15913]

Not placed at a step:
Member: tRNA uracil 4-sulfurtransferase (EC 2.8.1.4). Genes: thiI (Msp_0160, Q2NHQ5)
  [ThiI sulfur-carrier protein]-S-sulfanyl-L-cysteine + a uridine in tRNA + 2 reduced [2Fe-2S]-[ferredoxin] + ATP + H(+) = [ThiI sulfur-carrier protein]-L-cysteine + a 4-thiouridine in tRNA + 2 oxidized [2Fe-2S]-[ferredoxin] + AMP + diphosphate [RHEA:24176]
  [ThiS sulfur-carrier protein]-C-terminal Gly-Gly-AMP + S-sulfanyl-L-cysteinyl-[cysteine desulfurase] + AH2 = [ThiS sulfur-carrier protein]-C-terminal-Gly-aminoethanethioate + L-cysteinyl-[cysteine desulfurase] + A + AMP + 2 H(+) [RHEA:43340]
